L-tyrosine degradation I

Organism: Dianthus caryophyllus
Source: CarnationCyc enzyme list, placed on PMN pathways by enzyme name (computationally predicted pathway/genome database)

Reaction steps:
1. L-tyrosine + 2-oxoglutarate <=> 3-(4-hydroxyphenyl)pyruvate + L-glutamate (EC 2.6.1.1, 2.6.1.57, 2.6.1.5, 2.6.1.27; TYROSINE-AMINOTRANSFERASE-RXN)
   enzyme: tyrosine aminotransferase, encoded by DCA36841, DCA50461, DCA55885, DCA53248, DCA11943, DCA41059, DCA12603, DCA12604, DCA3294, DCA33839
2. 3-(4-hydroxyphenyl)pyruvate + dioxygen => CO2 + homogentisate (EC 1.13.11.27; 4-HYDROXYPHENYLPYRUVATE-DIOXYGENASE-RXN)
   enzyme: 4-hydroxyphenylpyruvate dioxygenase, encoded by DCA50723, DCA4584
3. dioxygen + homogentisate => H+ + 4-maleyl-acetoacetate (EC 1.13.11.5; HOMOGENTISATE-12-DIOXYGENASE-RXN)
   enzyme: homogentisate oxygenase, encoded by DCA48652
4. 4-maleyl-acetoacetate => 4-fumaryl-acetoacetate (EC 5.2.1.2; MALEYLACETOACETATE-ISOMERASE-RXN)
   no enzyme is linked to this step in the database
5. 4-fumaryl-acetoacetate + H2O => fumarate + acetoacetate + H+ (EC 3.7.1.2; FUMARYLACETOACETASE-RXN)
   enzyme: fumarylacetoacetate hydrolase, encoded by DCA29583, DCA55555, DCA14534

Genes (16): DCA36841, DCA50461, DCA55885, DCA53248, DCA11943, DCA41059, DCA12603, DCA12604, DCA3294, DCA33839, DCA50723, DCA4584, DCA48652, DCA29583, DCA55555, DCA14534

Identifier: TYRFUMCAT-PWY
Synonyms: tyrosine fumarate catabolism
Pathway class: L-tyrosine Degradation
Evidence in the reference record: computational

Summary (from the reference record of this pathway):
This pathway of L-tyrosine degradation has been characterized in mammals, some bacteria, and the fungi Aspergillus nidulans and Aspergillus fumigatus [PMID 9734339, 7568087, 15262943, 19028908] and reviewed in [PMID 15581571] and [PMID 11567547]. L-Phenylalanine degradation shares this pathway after its initial hydroxylation to L-tyrosine (see MetaCyc pathway L-phenylalanine degradation I (aerobic)). Aspergillus nidulans also degrades phenylacetate via 2-hydroxyphenylacetate to homogentisate using this pathway [PMID 7673153]. The pathway ends in intermediates of central metabolism, as indicated by the pathway links. Deficiencies of enzymes in this pathway have been associated with several human genetic disorders (as indicated in the comments for the individual enzymes in this pathway). Homogentisate is a central intermediate. In addition to being further catabolized, it can also be a biosynthetic precursor for melanins (in [PMID 8071207]), and is used by higher plants in the biosynthesis of plastoquinone and tocopherols (in [PMID 15157070] and reviewed in [PMID 15581571]) (see MetaCyc pathways plastoquinol-9 biosynthesis I and vitamin E biosynthesis (tocopherols)).

This pathway does not occur in Escherichia coli and Salmonella, which cannot utilize L-tyrosine as a carbon and energy source (McFall, E. and Newman E. G. in [Neidhardt87]). The pathway is also lacking in the yeast Saccharomyces cerevisiae which uses a limited number of carbon sources for growth, but can use most amino acids as sole nitrogen source (in [PMID 15933030]) (see MetaCyc pathways L-phenylalanine degradation II (anaerobic) and L-phenylalanine degradation III).

A variation of this pathway has been reported in some Gram positive bacteria that can degrade L-tyrosine via 2,5-dihydroxyphenylacetate (homoprotocatechuate), rather than homogentisate, to pyruvate and succinate [PMID 931949, 20216]. Another variation has been shown in the gram positive bacterium Nocardia sp. 239 which can degrade L-tyrosine to homogentisate via p-hydroxyphenylpyruvate, p-hydroxyphenylacetaldehyde, and p-hydroxyphenylacetate. D- and L-phenylalanine were similarly degraded by this organism via the corresponding non-hydroxylated compounds [deBoer88a]. There is also evidence that the yeast Yarrowia lipolytica can degrade tyrosine to homogentisate through these intermediates [PMID 11472920]. Among the archaea, however, there is little information regarding aromatic amino acid degradation, even in the well studied hyperthermophile Pyrococcus furiosus (in [PMID 15803651]), although a preliminary pathway has been proposed [PMID 8206994].
